L-valine biosynthesis in Thalassiosira pseudonana

Class: Amino-acid biosynthesis. Proteins placed by automatic annotation (unreviewed entries).

Sub-pathway: L-valine from pyruvate
Step 2 of 4: ketol-acid reductoisomerase (NADP(+)) (EC 1.1.1.86); ketol-acid reductoisomerase [NAD(P)(+)] (EC 1.1.1.383). Genes: THAPSDRAFT_23228 (B8C486)
  (2R)-2,3-dihydroxy-3-methylbutanoate + NADP(+) = (2S)-2-acetolactate + NADPH + H(+) [RHEA:22068]
  (2R,3R)-2,3-dihydroxy-3-methylpentanoate + NADP(+) = (S)-2-ethyl-2-hydroxy-3-oxobutanoate + NADPH + H(+) [RHEA:13493]
Step 3 of 4: dihydroxy-acid dehydratase (EC 4.2.1.9). Genes: DAD1 (THAPSDRAFT_27997, B8C011)
  (2R,3R)-2,3-dihydroxy-3-methylpentanoate = (S)-3-methyl-2-oxopentanoate + H2O [RHEA:27694]
  (2R)-2,3-dihydroxy-3-methylbutanoate = 3-methyl-2-oxobutanoate + H2O [RHEA:24809]
